Organism: Cenchrus purpureus
Source: MapMan bin assignment (PLAZA 5.0)

Genes assigned to this bin (2):
- GWHGAORA028343
- GWHGAORA052768

MapMan bin: RNA biosynthesis > RNA polymerase II-dependent transcription > transcription co-activation > MEDIATOR complex > middle module > component MED31
Identifier: 15.3.4.4.2.6
Parent bin: RNA biosynthesis > RNA polymerase II-dependent transcription > transcription co-activation > MEDIATOR complex > middle module
